Metabolic network rhea_MYCPN of Mycoplasma pneumoniae (strain ATCC 29342 / M129 / Subtype 1) (Mycoplasmoides pneumoniae): one group of reactions.

- 3-dehydro-L-gulonate-6-phosphate decarboxylase: 3-dehydro-L-gulonate 6-phosphate + H(+) <=> L-xylulose 5-phosphate + CO2 [generic compartment 1]. Genes: MP349
- fructose-bisphosphate aldolase: beta-D-fructose 1,6-bisphosphate <=> D-glyceraldehyde 3-phosphate + dihydroxyacetone phosphate [generic compartment 1]. Genes: MP129
- deoxyribose-phosphate aldolase: D-glyceraldehyde 3-phosphate + acetaldehyde <=> 2-deoxy-D-ribose 5-phosphate [generic compartment 1]. Genes: MP091

Group: Lyases: carbon-carbon lyases (EC 4.1)
